Propanoyl-CoA degradation in Epibacterium ulvae

Class: Metabolic intermediate metabolism. Proteins placed by automatic annotation (unreviewed entries).

Sub-pathway: succinyl-CoA from propanoyl-CoA
Step 1 of 3: propionyl-CoA carboxylase (EC 6.4.1.3). Genes: SAMN04488118_102276 (A0A1G5PYQ3)
  propanoyl-CoA + hydrogencarbonate + ATP = (S)-methylmalonyl-CoA + ADP + phosphate + H(+) [RHEA:23720]
